Chloroalkane and chloroalkene degradation - Anaerotignum propionicum
KEGG pathway cpro00625
Organism: Anaerotignum propionicum (Prokaryotes > Bacteria > Clostridia > Anaerotignum)
Genes are placed on KEGG's reference pathway by orthology. The organism may not use every step.
Class: Metabolism > Xenobiotics biodegradation and metabolism

Reactions
- Chloroacetic acid => Glycolate. Chloroacetic acid + H2O <=> Glycolate + Hydrochloric acid (R05287, EC 3.8.1.2). Catalysed by 2-haloacid dehalogenase: yfnB (CPRO_22730).
- trans-3-Chloro-2-propene-1-ol => trans-3-Chloroallyl aldehyde. trans-3-Chloro-2-propene-1-ol + NAD+ <=> trans-3-Chloroallyl aldehyde + NADH + H+ (R05233, EC 1.1.1.1). Catalysed by acetaldehyde dehydrogenase / alcohol dehydrogenase: adhE (CPRO_10650).
- cis-3-Chloro-2-propene-1-ol => cis-3-Chloroallyl aldehyde. cis-3-Chloro-2-propene-1-ol + NAD+ <=> cis-3-Chloroallyl aldehyde + NADH + H+ (R05234, EC 1.1.1.1). Catalysed by acetaldehyde dehydrogenase / alcohol dehydrogenase: adhE.
